# Cobalamin transport and metabolism - Drosophila miranda
KEGG pathway dmn04980
Organism: Drosophila miranda (Eukaryotes > Animals > Insects > Diptera)
Projected from a reference pathway through KEGG orthologs, so not all of it need apply to this organism.
Class: Organismal Systems > Digestive system

Interactions and regulation (reference wiring, genes placed by orthology):
* Key: -> activation, -| inhibition, => induced expression, =| repressed expression, --- binding, -+- dissociation, ..> indirect effect, -/- lost interaction, ... state change.
* Cob(II)alamin --- 108164706 [MMADHC]
* Cob(II)alamin -> 108164706 [MMADHC] (binding/association)
* 108164706 [MMADHC] ... Cob(II)alamin
* [Methionine synthase]-cob(II)alamin -> 108155099 [MTRR] (binding/association)

Genes:
* 108164706: methylmalonic aciduria and homocystinuria type D homolog, mitochondrial [K26006]
* 108155099: methionine synthase reductase [K00597; EC 1.16.1.8]
* Hcf (108164444): host cell factor isoform X1 [K14966]
* 108153078: peroxiredoxin-2 [K13279; EC 1.11.1.24]
* 108155609: peroxiredoxin 1 [K13279; EC 1.11.1.24]
